D-glycero-D-manno-heptose 7-phosphate biosynthesis in Methylomagnum ishizawai

Class: Carbohydrate biosynthesis. Proteins placed by automatic annotation (unreviewed entries).

Sub-pathway: D-glycero-alpha-D-manno-heptose 7-phosphate and D-glycero-beta-D-manno-heptose 7-phosphate from sedoheptulose 7-phosphate
Step 1 of 1: D-sedoheptulose-7-phosphate isomerase (EC 5.3.1.28). Genes: gmhA (SAMN02949497_0622, A0A1Y6CYT4), gmhA (SAMN02949497_3316, A0A1Y6CZ34)
  2 D-sedoheptulose 7-phosphate = D-glycero-alpha-D-manno-heptose 7-phosphate + D-glycero-beta-D-manno-heptose 7-phosphate [RHEA:27489]
